EMBL GEMs Listeria fleischmannii subsp coloradonensis TTU M1 001: Valine, leucine, and isoleucine metabolism
Organism: Listeria fleischmannii subsp coloradonensis TTU M1 001
18 reactions and 10 genes.
The model file names no subsystems; reactions are grouped by the subsystem or pathway that their identifiers have in BiGG, VMH, KEGG or MetaCyc, so a group may be only a fragment of its pathway.

reaction | equation | compartment | EC | gene rule | PMID
3HBCOAHL: 3-hydroxyisobutyryl-CoA hydrolase | H2O + (S)-3-Hydroxyisobutyryl-CoA => Coenzyme A + H+ + 3-Hydroxy-2-methylpropanoate | cytosol | 3.1.2.4 | - | -
ACLS: Acetolactate synthase | H+ + 2 Pyruvate => (S)-2-Acetolactate + CO2 | cytosol | 2.2.1.6 | WP_007545990.1 and WP_007545992.1 | -
ACOADH2: Acyl CoA dehydrogenase  isobutyryl CoA | O2 + 2 Isobutyryl-CoA => 2 H2O + 2 2-Methylprop-2-enoyl-CoA | cytosol | 1.3.99.2 | - | -
DHAD1: Dihydroxy-acid dehydratase (2,3-dihydroxy-3-methylbutanoate) | (R)-2,3-Dihydroxy-3-methylbutanoate => 3-Methyl-2-oxobutanoate + H2O | cytosol | 4.2.1.9 | WP_007545988.1 | -
IPPS: 2-isopropylmalate synthase | 3-Methyl-2-oxobutanoate + Acetyl-CoA + H2O => 3-Carboxy-3-hydroxy-4-methylpentanoate + Coenzyme A + H+ | cytosol | 2.3.3.13 | WP_007545994.1 | -
IPPMIb: 2-isopropylmalate hydratase | 2-Isopropylmaleate + H2O <=> 3-Carboxy-3-hydroxy-4-methylpentanoate | cytosol | 4.2.1.33 | - | -
VALDHr: Valine dehydrogenase | H2O + Nicotinamide adenine dinucleotide + L-Valine <=> 3-Methyl-2-oxobutanoate + H+ + Nicotinamide adenine dinucleotide - reduced + Ammonium | cytosol | 1.4.1.23, 1.4.1.9 | WP_007543163.1 | -
VALTA: Valine transaminase | 2-Oxoglutarate + L-Valine <=> 3-Methyl-2-oxobutanoate + L-Glutamate | cytosol | 2.6.1.6 | WP_007543591.1 | -
ILETA: Isoleucine transaminase | 2-Oxoglutarate + L-Isoleucine <=> (S)-3-Methyl-2-oxopentanoate + L-Glutamate | cytosol | 2.6.1.42 | WP_007543591.1 | -
LEUTA: Leucine transaminase | 2-Oxoglutarate + L-Leucine <=> 4-Methyl-2-oxopentanoate + L-Glutamate | cytosol | 2.6.1.67 | WP_007543591.1 | -
LLEUDr: L leucine dehydrogenase | H2O + L-Leucine + Nicotinamide adenine dinucleotide <=> 4-Methyl-2-oxopentanoate + H+ + Nicotinamide adenine dinucleotide - reduced + Ammonium | cytosol | 1.4.1.9 | WP_007543163.1 | -
IPMD: 3-isopropylmalate dehydrogenase | 3-Carboxy-2-hydroxy-4-methylpentanoate + Nicotinamide adenine dinucleotide => 3-Carboxy-4-methyl-2-oxopentanoate + H+ + Nicotinamide adenine dinucleotide - reduced | cytosol | 1.1.1.85 | WP_007545995.1 | -
OMCDC: 2-Oxo-4-methyl-3-carboxypentanoate decarboxylation | 3-Carboxy-4-methyl-2-oxopentanoate + H+ => 4-Methyl-2-oxopentanoate + CO2 | cytosol | 1.1.1.85 | WP_007545995.1 (can also be spontaneous) | -
IPPMIa: 3-isopropylmalate dehydratase | 3-Carboxy-2-hydroxy-4-methylpentanoate <=> 2-Isopropylmaleate + H2O | cytosol | 4.2.1.33 | - | -
THRD_L: L-threonine deaminase | L-Threonine => 2-Oxobutanoate + Ammonium | cytosol | 4.3.1.19 | WP_007544947.1 or WP_007546000.1 | -
ACHBS: 2-aceto-2-hydroxybutanoate synthase | 2-Oxobutanoate + H+ + Pyruvate => (S)-2-Aceto-2-hydroxybutanoate + CO2 | cytosol | 2.2.1.6 | WP_007545990.1 and WP_007545992.1 | -
KARA2: Ketol-acid reductoisomerase (2-Acetolactate) | (S)-2-Aceto-2-hydroxybutanoate + H+ + Nicotinamide adenine dinucleotide phosphate - reduced <=> (R)-2,3-Dihydroxy-3-methylpentanoate + Nicotinamide adenine dinucleotide phosphate | cytosol | 1.1.1.86 | WP_007545993.1 | -
DHAD2: Dihydroxy-acid dehydratase (2,3-dihydroxy-3-methylpentanoate) | (R)-2,3-Dihydroxy-3-methylpentanoate => (S)-3-Methyl-2-oxopentanoate + H2O | cytosol | 4.2.1.9 | WP_007545988.1 | -